A KEGG organism pathway
Organism: Dyella sp. GSA-30 (Prokaryotes > Bacteria > other Gammaproteobacteria > Dyella)
Projected from a reference pathway through KEGG orthologs, so not all of it need apply to this organism.

## Reaction sequence 1
(1) D-Fructose 6-phosphate => D-Glucosamine 6-phosphate. L-Glutamine + D-Fructose 6-phosphate <=> L-Glutamate + D-Glucosamine 6-phosphate (R00768, EC 2.6.1.16). Catalysed by glutamine---fructose-6-phosphate transaminase (isomerizing): glmS_1 (DYGSA30_10470), glmS_2 (DYGSA30_16410).
(2) D-Glucosamine 6-phosphate <=> alpha-D-Glucosamine 1-phosphate. alpha-D-Glucosamine 1-phosphate <=> D-Glucosamine 6-phosphate (R02060, EC 5.4.2.10). Catalysed by phosphoglucosamine mutase: glmM (DYGSA30_35100).
(3) alpha-D-Glucosamine 1-phosphate => N-Acetyl-alpha-D-glucosamine 1-phosphate. Acetyl-CoA + alpha-D-Glucosamine 1-phosphate <=> CoA + N-Acetyl-alpha-D-glucosamine 1-phosphate (R05332, EC 2.3.1.157). Catalysed by bifunctional UDP-N-acetylglucosamine pyrophosphorylase / glucosamine-1-phosphate N-acetyltransferase: glmU (DYGSA30_03480).
(4) N-Acetyl-alpha-D-glucosamine 1-phosphate => UDP-N-acetyl-alpha-D-glucosamine. UTP + N-Acetyl-alpha-D-glucosamine 1-phosphate <=> Diphosphate + UDP-N-acetyl-alpha-D-glucosamine (R00416, EC 2.7.7.23). Catalysed by bifunctional UDP-N-acetylglucosamine pyrophosphorylase / glucosamine-1-phosphate N-acetyltransferase: glmU.
(5) UDP-N-acetyl-alpha-D-glucosamine => UDP-N-acetyl-3-(1-carboxyvinyl)-D-glucosamine. Phosphoenolpyruvate + UDP-N-acetyl-alpha-D-glucosamine <=> UDP-N-acetyl-3-(1-carboxyvinyl)-D-glucosamine + Orthophosphate (R00660, EC 2.5.1.7). Catalysed by UDP-N-acetylglucosamine 1-carboxyvinyltransferase: murA (DYGSA30_44570).
(6) UDP-N-acetyl-3-(1-carboxyvinyl)-D-glucosamine => UDP-N-acetylmuramate. UDP-N-acetylmuramate + NAD+ <=> UDP-N-acetyl-3-(1-carboxyvinyl)-D-glucosamine + NADH + H+ (R03191, EC 1.3.1.98). Catalysed by UDP-N-acetylmuramate dehydrogenase: murB (DYGSA30_25730). Alternatively: UDP-N-acetylmuramate + NADP+ <=> UDP-N-acetyl-3-(1-carboxyvinyl)-D-glucosamine + NADPH + H+ (R03192, EC 1.3.1.98). Catalysed by UDP-N-acetylmuramate dehydrogenase: murB.

## Reaction sequence 2
(1) 1,6-Anhydro-N-acetyl-beta-muramate => N-Acetylmuramic acid 6-phosphate. ATP + 1,6-Anhydro-N-acetyl-beta-muramate + H2O <=> ADP + N-Acetylmuramic acid 6-phosphate (R12755, EC 2.7.1.170). Catalysed by anhydro-N-acetylmuramic acid kinase: anmK (DYGSA30_09790).
(2) N-Acetylmuramic acid 6-phosphate => N-Acetylmuramate. N-Acetylmuramic acid 6-phosphate + H2O <=> N-Acetylmuramate + Orthophosphate (R11785, EC 3.1.3.105). Catalysed by N-acetyl-D-muramate 6-phosphate phosphatase: gph (DYGSA30_21220).
(3) N-Acetylmuramate => N-Acetylmuramic acid alpha-1-phosphate. N-Acetylmuramate + ATP <=> N-Acetylmuramic acid alpha-1-phosphate + ADP (R11024, EC 2.7.1.221). Catalysed by N-acetylmuramate 1-kinase: DYGSA30_19770.
(4) N-Acetylmuramic acid alpha-1-phosphate => UDP-N-acetylmuramate. N-Acetylmuramic acid alpha-1-phosphate + UTP <=> UDP-N-acetylmuramate + Diphosphate (R11025, EC 2.7.7.99). Catalysed by N-acetyl-alpha-D-muramate 1-phosphate uridylyltransferase: glgC (DYGSA30_19760).

## Reaction sequence 3
(1) alpha-D-Glucose => alpha-D-Glucose 6-phosphate. ATP + alpha-D-Glucose <=> ADP + alpha-D-Glucose 6-phosphate (R01786, EC 2.7.1.2). Catalysed by glucokinase: glk_1 (DYGSA30_10500), glk_2 (DYGSA30_12590), glk_3 (DYGSA30_29230), glk_4 (DYGSA30_29810).
(2) alpha-D-Glucose 6-phosphate <=> D-Glucose 1-phosphate. D-Glucose 1-phosphate <=> alpha-D-Glucose 6-phosphate (R00959, EC 5.4.2.2). Catalysed by phosphoglucomutase: DYGSA30_32410; phosphomannomutase / phosphoglucomutase: DYGSA30_09720, xanA (DYGSA30_16440).
(3) D-Glucose 1-phosphate <=> UDP-glucose. UTP + D-Glucose 1-phosphate <=> Diphosphate + UDP-glucose (R00289, EC 2.7.7.9). Catalysed by UTP--glucose-1-phosphate uridylyltransferase: galU (DYGSA30_34420).

## Reaction sequence 4
(1) D-Fructose 6-phosphate <=> D-Mannose 6-phosphate. D-Mannose 6-phosphate <=> D-Fructose 6-phosphate (R00772, EC 5.3.1.8). Catalysed by mannose-1-phosphate guanylyltransferase / mannose-6-phosphate isomerase: xanB (DYGSA30_16450).
(2) D-Mannose 6-phosphate <=> D-Mannose 1-phosphate (R01818, EC 5.4.2.8). Catalysed by phosphomannomutase / phosphoglucomutase: DYGSA30_09720, xanA.
(3) D-Mannose 1-phosphate <=> GDP-mannose. GTP + D-Mannose 1-phosphate <=> Diphosphate + GDP-mannose (R00885, EC 2.7.7.13). Catalysed by mannose-1-phosphate guanylyltransferase / mannose-6-phosphate isomerase: xanB.

## Reaction sequence 5
(1) UDP-glucose => UDP-glucuronate. UDP-glucose + H2O + 2 NAD+ <=> UDP-glucuronate + 2 NADH + 2 H+ (R00286, EC 1.1.1.22). Catalysed by UDPglucose 6-dehydrogenase: ugd (DYGSA30_37740).
(2) UDP-glucuronate <=> UDP-D-galacturonate (R01385, EC 5.1.3.6). Catalysed by UDP-glucuronate 4-epimerase: DYGSA30_16210, DYGSA30_29510, DYGSA30_33260.

## Further reactions
- UDP-glucuronate => UDP-D-xylose. UDP-glucuronate <=> UDP-D-xylose + CO2 (R01384, EC 4.1.1.35). Catalysed by UDP-glucuronate decarboxylase: DYGSA30_03850.
- UDP-glucose <=> UDP-alpha-D-galactose (R00291, EC 5.1.3.2). Catalysed by UDP-glucose 4-epimerase: galE (DYGSA30_33500).
- Chitin => N-Acetyl-D-glucosamine. Chitin + H2O <=> N-Acetyl-D-glucosamine + Chitin (R01206, EC 3.2.1.14). Catalysed by chitinase: DYGSA30_06630, DYGSA30_06640, DYGSA30_28070.
- N-Acetyl-D-glucosamine 6-phosphate => D-Glucosamine 6-phosphate. N-Acetyl-D-glucosamine 6-phosphate + H2O <=> D-Glucosamine 6-phosphate + Acetate (R02059, EC 3.5.1.25). Catalysed by N-acetylglucosamine-6-phosphate deacetylase: nagA (DYGSA30_10460).
- N-Acetyl-D-glucosamine => N-Acetyl-alpha-D-glucosamine 1-phosphate. N-Acetyl-D-glucosamine + ATP <=> N-Acetyl-alpha-D-glucosamine 1-phosphate + ADP (R08968, EC 2.7.1.162, 2.7.1.-). Catalysed by N-acetylmuramate 1-kinase: DYGSA30_19770.
- D-Glucosaminide => D-Glucosamine. D-Glucosamine + D-Glucosaminide <=> D-Glucosaminide + H2O (R01966, EC 3.2.1.165). Catalysed by exo-1,4-beta-D-glucosaminidase: DYGSA30_29770.
- Chitin => Chitobiose. Chitin + H2O <=> Chitobiose + Chitin (R02334, EC 3.2.1.14). Catalysed by chitinase: DYGSA30_06630, DYGSA30_06640, DYGSA30_28070.
- Chitobiose => N-Acetyl-D-glucosamine. Chitobiose + H2O <=> 2 N-Acetyl-D-glucosamine (R00022, EC 3.2.1.52). Catalysed by beta-N-acetylhexosaminidase: nagZ (DYGSA30_37540); hexosaminidase: DYGSA30_10530, DYGSA30_29260, DYGSA30_29800.
- alpha-D-Glucose 6-phosphate <=> beta-D-Fructose 6-phosphate (R02740, EC 5.3.1.9). Catalysed by glucose-6-phosphate isomerase: pgi (DYGSA30_24320).
- alpha-D-Glucose 6-phosphate <=> D-Fructose 6-phosphate (R13199, EC 5.3.1.9). Catalysed by glucose-6-phosphate isomerase: pgi.
- D-Glucose 1-phosphate => dTDP-glucose. dTTP + D-Glucose 1-phosphate <=> Diphosphate + dTDP-glucose (R02328, EC 2.7.7.24). Catalysed by glucose-1-phosphate thymidylyltransferase: rmlA (DYGSA30_16480).
- D-Mannose => D-Mannose 6-phosphate. Protein N(pi)-phospho-L-histidine + D-Mannose <=> Protein histidine + D-Mannose 6-phosphate (R02630, EC 2.7.1.191). Catalysed by mannose PTS system EIIA component: DYGSA30_44680.
- D-Fructose => D-Fructose 6-phosphate. ATP + D-Fructose <=> ADP + D-Fructose 6-phosphate (R00760, EC 2.7.1.4). Catalysed by fructokinase: scrK (DYGSA30_46040).

Name of this pathway: Amino sugar and nucleotide sugar metabolism - Dyella sp. GSA-30
KEGG pathway dyg00520
Class: Metabolism > Glycan biosynthesis and metabolism

## Modules complete in this genome
- UDP-Glc biosynthesis, Glc => UDP-Glc (M00549)
- UDP-GlcNAc biosynthesis, prokaryotes, Fru-6P => UDP-GlcNAc (M00909)
- UDP-MurNAc biosynthesis, Fru-6P => UDP-MurNAc (M00995)
- UDP-GlcA/GalA biosynthesis, UDP-Glc => UDP-GlcA => UDP-GalA (M00999)
- UDP-MurNAc biosynthesis, anhMurNAc => UDP-MurNAc (M00996)
- GDP-Man biosynthesis, Fru-6P => GDP-Man (M01000)
